Tryptophan metabolism - Caulobacter segnis
KEGG pathway cse00380
Organism: Caulobacter segnis (Prokaryotes > Bacteria > Alphaproteobacteria > Caulobacter)
Projected from a reference pathway through KEGG orthologs, so not all of it need apply to this organism.
Class: Metabolism > Amino acid metabolism

[Reactions]
* 3-Hydroxyanthranilate => Cinnavalininate. 2 3-Hydroxyanthranilate + 4 Oxygen <=> Cinnavalininate + 2 Superoxide + 2 Hydrogen peroxide + 2 H+ (R02670, EC 1.11.1.6). Catalysed by catalase: Cseg_0264, Cseg_0759.
* Indole-3-acetaldehyde => Indole-3-acetate. Indole-3-acetaldehyde + NAD+ + H2O <=> Indole-3-acetate + NADH + H+ (R02678, EC 1.2.1.3). Catalysed by aldehyde dehydrogenase (NAD+): Cseg_0581.
* (Indol-3-yl)acetamide => Indole-3-acetate. (Indol-3-yl)acetamide + H2O <=> Indole-3-acetate + Ammonia (R03096, EC 3.5.1.4). Catalysed by amidase: Cseg_1263, Cseg_1619.
* 3-Hydroxykynurenamine => 4,8-Dihydroxyquinoline. 3-Hydroxykynurenamine + Oxygen <=> 4,8-Dihydroxyquinoline + Ammonia + Hydrogen peroxide (R04907, EC 1.4.3.4). Catalysed by monoamine oxidase: Cseg_0980, Cseg_1163.
* 2-Oxoadipate => Glutaryl-CoA. 2-Oxoadipate + CoA + NAD+ <=> Glutaryl-CoA + CO2 + NADH + H+ (R01933, EC 1.2.1.-). Catalysed by dihydrolipoyl dehydrogenase: Cseg_1971, Cseg_3801; 2-oxoglutarate dehydrogenase E2 component (dihydrolipoamide succinyltransferase): Cseg_3804.
* Acetoacetyl-CoA => Acetyl-CoA. 2 Acetyl-CoA <=> CoA + Acetoacetyl-CoA (R00238, EC 2.3.1.9). Catalysed by acetyl-CoA C-acetyltransferase: Cseg_0072, Cseg_0389, Cseg_0392, Cseg_0849, Cseg_1914, Cseg_2255, Cseg_3393.
* 5-Hydroxykynurenamine => 4,6-Dihydroxyquinoline. 5-Hydroxykynurenamine + H2O + Oxygen <=> 4,6-Dihydroxyquinoline + Ammonia + Hydrogen peroxide + H2O (R04908, EC 1.4.3.4). Catalysed by monoamine oxidase: Cseg_0980, Cseg_1163.
* Serotonin => 5-Hydroxyindoleacetaldehyde. Serotonin + H2O + Oxygen <=> 5-Hydroxyindoleacetaldehyde + Ammonia + Hydrogen peroxide (R02908, EC 1.4.3.4). Catalysed by monoamine oxidase: Cseg_0980, Cseg_1163.
* 5-Hydroxyindoleacetaldehyde => 5-Hydroxyindoleacetate. 5-Hydroxyindoleacetaldehyde + NAD+ + H2O <=> 5-Hydroxyindoleacetate + H+ + NADH (R04903, EC 1.2.1.3). Catalysed by aldehyde dehydrogenase (NAD+): Cseg_0581.
* Tryptamine => Indole-3-acetaldehyde. Tryptamine + H2O + Oxygen <=> Indole-3-acetaldehyde + Ammonia + Hydrogen peroxide (R02173, EC 1.4.3.4). Catalysed by monoamine oxidase: Cseg_0980, Cseg_1163.
